Organism: Flavonifractor plautii 1_3_50AFAA. Proteins placed by automatic annotation (unreviewed entries).

Sub-pathway: glycine from L-serine
Step 1 of 1: glycine hydroxymethyltransferase (EC 2.1.2.1). Genes: glyA (HMPREF9460_01285, A0A096B9H2)
  (6R)-5,10-methylene-5,6,7,8-tetrahydrofolate + glycine + H2O = (6S)-5,6,7,8-tetrahydrofolate + L-serine [RHEA:15481]

Pathway: glycine biosynthesis (amino-acid biosynthesis) in Flavonifractor plautii 1_3_50AFAA.
